A KEGG organism pathway
Organism: Bacillus rossius redtenbacheri (Eukaryotes > Animals > Insects > other Insecta)
Derived from the reference map by orthology, which does not show that the pathway is active here.

[Interactions and regulation (reference wiring, genes placed by orthology)]
134537632 [TRHR] activates Gbeta13F/Gbeta5/134533752 [GNAQ].
Gbeta13F/Gbeta5/134533752 [GNAQ] activates norpA/Plc21C.
Urodilatin activates 134533382 [NPR1]/134538593 [NPR1].
134533382 [NPR1]/134538593 [NPR1] activates 3',5'-Cyclic GMP.
3',5'-Cyclic GMP activates Pkg21D/for.
134540906 [CRHR1] activates Gbeta13F/Gbeta5/134533752 [GNAQ], Galphai group (Galphai, Galphao, Gbeta13F, Gbeta5) and Galphas/Gbeta13F/Gbeta5.
Galphas/Gbeta13F/Gbeta5 activates rut group (rut, Adcy2, Ac3, Adcy8, Ac13E, 134532274 [ADCY5]).
rut group activates 3',5'-Cyclic AMP.
3',5'-Cyclic AMP activates Pka-C1/134536516 [PKA]/134537053 [PKA].
Galphai group inhibits rut group.
L-Noradrenaline/L-Adrenaline activates 134531314 [ADRA1B].
134531314 [ADRA1B] activates Gbeta13F/Gbeta5/134533752 [GNAQ].
134538573 [HCRTR2] activates Gbeta13F/Gbeta5/134533752 [GNAQ] and Galphas/Gbeta13F/Gbeta5.
Dopamine activates 134536451 [DRD1], Dop2R and the complex of 134536451 [DRD1] + Dop2R.
Dop2R activates Galphai group.
134536451 [DRD1] activates Galphas/Gbeta13F/Gbeta5.
134536451 [DRD1] activates Gbeta13F/Gbeta5/134533752 [GNAQ].
134536451 [DRD1] binds Dop2R.
Galphai group activates Nos/134537675 [NOS1].
134535931 [AVPR1A] activates Galphas/Gbeta13F/Gbeta5.
134533982 [INS]/134542369 [INS] activates 134528222 [INSR]/134528225 [INSR]/134542368 [INSR].
134536324 [TSHR] activates Galphas/Gbeta13F/Gbeta5 and Gbeta13F/Gbeta5/134533752 [GNAQ].
hop activates Stat92E.
134538607 [LHCGR] activates Galphas/Gbeta13F/Gbeta5 and Gbeta13F/Gbeta5/134533752 [GNAQ].
3',5'-Cyclic AMP activates Epac.
cta/Gbeta13F/Gbeta5 activates Rho1/134529482 [RHOA].
Mad activates Med.
Src64B activates Pi3K92E/134529227 [PIK3R1_2_3]/134534170 [PIK3R1_2_3].
134537637 [PTH1R] activates Gbeta13F/Gbeta5/134533752 [GNAQ] and Galphas/Gbeta13F/Gbeta5.

[Genes]
Pi3K92E (134538834): phosphatidylinositol 4,5-bisphosphate 3-kinase catalytic subunit delta isoform isoform X1 [K00922; EC 2.7.1.153]
134529227: phosphatidylinositol 3-kinase regulatory subunit alpha-like isoform X1 [K02649]
134534170: phosphatidylinositol 3-kinase regulatory subunit gamma-like [K02649]
134531314: adrenergic receptor alpha-1B [K04136]
134536451: dopamine receptor D1 [K04144]
Dop2R (134534629): dopamine receptor D2 [K04145]
134535931: arginine vasopressin receptor 1A [K04226]
134538573: orexin/Hypocretin receptor type 1-like [K04239]
134538607: lutropin-choriogonadotropic hormone receptor [K04248]
134536324: thyrotropin receptor [K04249]
134537632: thyrotropin-releasing hormone receptor [K04282]
Pka-C1 (134528465): cAMP-dependent protein kinase catalytic subunit 1 [K04345; EC 2.7.11.11]
134536516: cAMP-dependent protein kinase catalytic subunit beta-like [K04345; EC 2.7.11.11]
134537053: cAMP-dependent protein kinase catalytic subunit alpha-like isoform X1 [K04345; EC 2.7.11.11]
cta (134532492): guanine nucleotide-binding protein subunit alpha-12 [K04346]
Epac (134539698): rap guanine nucleotide exchange factor 4 [K04351]
hop (134530888): tyrosine-protein kinase hopscotch [K04447; EC 2.7.10.2]
Med (134535773): mothers against decapentaplegic homolog 4 [K04501]
134529482: ras-like GTP-binding protein Rho1 [K04513]
Rho1 (134539560): ras-like GTP-binding protein Rho1 [K04513]
134533982: LIRP-like isoform X1 [K04526]
134542369: LIRP-like [K04526]
134528222: insulin receptor-like [K04527; EC 2.7.10.1]
134528225: insulin receptor-like [K04527; EC 2.7.10.1]
134542368: insulin-like receptor isoform X1 [K04527; EC 2.7.10.1]
Galphao (134540171): guanine nucleotide-binding protein G(o) subunit alpha [K04534]
Gbeta13F (134529172): guanine nucleotide-binding protein G(I)/G(S)/G(T) subunit beta-1 [K04536]
Gbeta5 (134532578): guanine nucleotide-binding protein subunit beta-5 [K04539]
134540906: corticotropin releasing hormone receptor 1 [K04578]
134537637: parathyroid hormone receptor 1 [K04585]
Galphai (134529488): guanine nucleotide-binding protein G(i) subunit alpha [K04630]
Galphas (134527991): guanine nucleotide-binding protein G(s) subunit alpha [K04632]
134533752: guanine nucleotide-binding protein G(q) subunit alpha [K04634]
sax (134528398): activin receptor type-1 [K04675; EC 2.7.11.30]
Mad (134541470): mothers against decapentaplegic homolog 1 [K04676]
134536657: insulin-like growth factor 1 [K05459]
Src64B (134542087): tyrosine-protein kinase Src64B isoform X1 [K05704; EC 2.7.10.2]
norpA (134534357): 1-phosphatidylinositol 4,5-bisphosphate phosphodiesterase isoform X1 [K05858; EC 3.1.4.11]
Plc21C (134538538): 1-phosphatidylinositol 4,5-bisphosphate phosphodiesterase classes I and II [K05858; EC 3.1.4.11]
AdipoR (134538117): adiponectin receptor [K07297]
Lkb1 (134535033): serine/threonine-protein kinase STK11 [K07298; EC 2.7.11.1]
Pkg21D (134533088): cGMP-dependent protein kinase, isozyme 1 isoform X1 [K07376; EC 2.7.11.12]
for (134543014): cGMP-dependent protein kinase, isozyme 2 forms cD5/T2 isoform X1 [K07376; EC 2.7.11.12]
rut (134536770): Ca(2+)/calmodulin-responsive adenylate cyclase isoform X1 [K08041; EC 4.6.1.1]
Adcy2 (134533756): adenylate cyclase type 2 [K08042; EC 4.6.1.1]
Ac3 (134540554): adenylate cyclase type 3 isoform X1 [K08043; EC 4.6.1.1]
134532274: adenylate cyclase type 6 [K08045; EC 4.6.1.1]
Adcy8 (134531985): adenylyl cyclase 78C [K08048; EC 4.6.1.1]
Ac13E (134532089): adenylate cyclase type 9 isoform X1 [K08049; EC 4.6.1.1]
kar (134537578): MFS transporter, MCT family, solute carrier family 16 (monocarboxylic acid transporters), member 10 [K08187]
Stat92E (134535922): signal transducer and activator of transcription 5B isoform X1 [K11224]
134533382: atrial natriuretic peptide receptor 1 [K12323; EC 4.6.1.2]
134538593: atrial natriuretic peptide receptor 1-like [K12323; EC 4.6.1.2]
134537675: nitric oxide synthase-like protein [K13240; EC 1.14.13.39]
Nos (134539792): nitric oxide synthase, salivary gland [K13240; EC 1.14.13.39]
tkv (134543350): bone morphogenetic protein receptor type-1B [K13578; EC 2.7.11.30]

This pathway is Hormone signaling - Bacillus rossius redtenbacheri.
KEGG pathway bror04081
Class: Environmental Information Processing > Signaling molecules and interaction
